One subsystem of Gut microbiome atlas model msp_0576, a genome-scale metabolic model of unclassified Roseburia (metagenomic species pangenome msp_0576): 39 reactions.
The model file names no subsystems; reactions are grouped by the subsystem or pathway that their identifiers have in BiGG, VMH, KEGG or MetaCyc, so a group may be only a fragment of its pathway.

- 2 5-Aminolevulinate → 2 H2O + H+ + Porphobilinogen in the cytosol. 5-Aminolevulinate hydro-lyase(adding 5-aminolevulinate and (EC 4.2.1.24), no gene assigned.
- H2O + 4 Porphobilinogen → 4 NH3 + Hydroxymethylbilane in the cytosol. Porphobilinogen ammonia-lyase (polymerizing) (EC 2.5.1.61, 4.3.1.8), no gene assigned.
- Hydroxymethylbilane ⇌ H2O + UroporphyrinogenIII in the cytosol. Hydroxymethylbilane hydro-lyase(cyclizing) (EC 4.2.1.75), no gene assigned.
- 5-Aminolevulinate ⇌ L-Glutamate1-semialdehyde in the cytosol. (S)-4-Amino-5-oxopentanoate 4,5-aminomutase (EC 5.4.3.8), no gene assigned.
- NADPH + H+ + L-Glutamyl-tRNA-Glu ⇌ NADP + L-Glutamate1-semialdehyde + tRNA-Glu in the cytosol. L-glutamate-semialdehyde: NADP+ (EC 1.2.1.70), no gene assigned.
- ATP + L-Glutamate + H+ + tRNA-Glu → PPi + AMP + L-Glutamyl-tRNA-Glu in the cytosol. L-Glutamate:tRNA(Glu) ligase (AMP-forming) (EC 6.1.1.17, 6.1.1.24), no gene assigned.
- 2 H+ + Siroheme → Sirohydrochlorin + Fe2+ in the cytosol. S-Adenosyl-L-methionine:uroporphyrin-III C-methyltransferase (EC 4.99.1.4), no gene assigned.
- NADH + H+ + Sirohydrochlorin → NAD + Precorrin 2 in the cytosol. S-Adenosyl-L-methionine:uroporphyrin-III C-methyltransferase (EC 1.3.1.76, 2.1.1.107), no gene assigned.
- S-Adenosyl-L-methionine + H+ + Precorrin 2 ⇌ S-Adenosyl-homocysteine + Precorrin 3A in the cytosol. S-Adenosyl-L-methionine:precorrin-4 C20-methyltransferase (EC 2.1.1.130), no gene assigned.
- 2 S-Adenosyl-L-methionine + Precorrin 6B ⇌ CO2 + 2 S-Adenosyl-homocysteine + 2 H+ + Precorrin 8 in the cytosol. S-Adenosyl-L-methionine:1-precorrin-6Y C5,15-methyltransferase (EC 2.1.1.132), no gene assigned.
- S-Adenosyl-L-methionine + Precorrin 3B ⇌ S-Adenosyl-homocysteine + 2 H+ + Precorrin 4 in the cytosol. S-Adenosyl-L-methionine:precorrin-3B C17-methyltransferase (EC 2.1.1.131), no gene assigned.
- S-Adenosyl-L-methionine + Precorrin 4 ⇌ S-Adenosyl-homocysteine + H+ + Precorrin 5 in the cytosol. S-adenosyl-L-methionine:precorrin-4 C11 methyltransferase (EC 2.1.1.133), no gene assigned.
- S-Adenosyl-L-methionine + Cobalt-precorrin 3 ⇌ S-Adenosyl-homocysteine + H+ + Cobalt-precorrin 4 in the cytosol. precorrin-3B C17-methyltransferase (EC 2.1.1.131), no gene assigned.
- S-Adenosyl-L-methionine + Cobalt-precorrin 4 ⇌ S-Adenosyl-homocysteine + Cobalt-precorrin 5 in the cytosol. cobalt-precorrin-4 methyltransferase (EC 2.1.1.133), no gene assigned.
- S-Adenosyl-homocysteine + H+ + Cobalt-precorrin 6 → S-Adenosyl-L-methionine + Cobalt-precorrin 5B in the cytosol. rxn07587 (EC 2.1.1.195), no gene assigned.
- 2 S-Adenosyl-L-methionine + CoproporphyrinogenIII ⇌ 2 CO2 + 2 L-Methionine + ProtoporphyrinogenIX + 2 5'-Deoxyadenosine in the cytosol. coproporphyrinogen-III:S-adenosyl-L-methionine (EC 1.3.99.22), no gene assigned.
- S-Adenosyl-L-methionine + Cobalt-precorrin 2 ⇌ S-Adenosyl-homocysteine + Cobalt-factor III in the cytosol. S-adenosyl-L-methionine:cobalt-factor-II C20-methyltransferase (EC 2.1.1.151), no gene assigned.
- H+ + Acetaldehyde + Cobalt-precorrin 5B → H2O + Cobalt-precorrin 5 in the cytosol. rxn07586 (EC 3.7.1.12), no gene assigned.
- H+ + Precorrin 8 ⇌ Hydrogenobyrinate in the cytosol. Precorrin 8X 11,12-methylmutase (EC 5.4.1.2), no gene assigned.
- 2 H2O + 2 ATP + 2 L-Glutamine + Hydrogenobyrinate ⇌ 2 ADP + 2 Phosphate + 2 L-Glutamate + 2 H+ + Hydrogenobyrinate diamide in the cytosol. rxn06887 (EC 6.3.5.9), no gene assigned.
- 4 H2O + 4 ATP + 4 L-Glutamine + Adenosyl cobyrinate diamide ⇌ 4 ADP + 4 Phosphate + 4 L-Glutamate + 4 H+ + Adenosylcobyric acid in the cytosol. adenosylcobyric acid synthase (glutamine-hydrolysing) (EC 6.3.5.10), no gene assigned.
- 2 H2O + 2 ATP + 2 L-Glutamine + Cobyrinate ⇌ 2 ADP + 2 Phosphate + 2 L-Glutamate + 2 H+ + Cob(II)yrinate diamide in the cytosol. rxn06979 (EC 6.3.1.-), no gene assigned.
- ATP + (R)-1-Aminopropan-2-yl phosphate + Adenosylcobyric acid ⇌ ADP + Phosphate + 2 H+ + Adenosyl cobinamide phosphate in the cytosol. adenosylcobyric acid:(R)-1-aminopropan-2-yl phosphate ligase (EC 6.3.1.10), no gene assigned.
- ADP + H+ + Adenosyl cobinamide phosphate → ATP + Adenosyl cobinamide in the cytosol. Adenosyl cobinamide kinase (EC 2.7.1.156), no gene assigned.
- Triphosphate + Adenosyl cobinamide → ATP + Cobinamide in the cytosol. ATP:cobinamide Cobeta-adenosyltransferase (EC 2.5.1.17), no gene assigned.
- ADP + Phosphate + H+ + Adenosyl cobinamide → ATP + 1-Aminopropan-2-ol + Adenosylcobyric acid in the cytosol. adenosylcobyric acid:(R)-1-aminopropan-2-ol ligase (ADP-forming) (EC 6.3.1.10), no gene assigned.
- GTP + H+ + Adenosyl cobinamide phosphate ⇌ PPi + Adenosylcobinamide-GDP in the cytosol. Adenosyl cobinamide phosphate guanyltransferase (EC 2.7.7.62), no gene assigned.
- alpha-Ribazole + Adenosylcobinamide-GDP ⇌ GMP + Calomide in the cytosol. Adenosylcobalamin 5'-phosphate synthase (EC 2.7.8.26), no gene assigned.
- ATP + Cbl ⇌ Calomide + Triphosphate in the cytosol. cob(I)alamin adenosyltransferase (EC 2.5.1.17), no gene assigned.
- Triphosphate + Adenosyl cobyrinate diamide → ATP + Cob(I)yrinate diamide in the cytosol. ATP:cob(I)yrinic acid-a,c-diamide Cobeta-adenosyltransferase (EC 2.5.1.17), no gene assigned.
- GDP + H+ + Adenosyl cobinamide phosphate → GTP + Adenosyl cobinamide in the cytosol. rxn04413 (EC 2.7.1.156), no gene assigned.
- Protoporphyrin + Fe2+ → Heme + 2 H+ in the cytosol. Protoporphyrin ferro-lyase (EC 4.99.1.1), no gene assigned.
- Nicotinate ribonucleotide + Dimethylbenzimidazole ⇌ H+ + Niacin + alpha-Ribazole 5'-phosphate in the cytosol. Nicotinate-nucleotide:dimethylbenzimidazole (EC 2.4.2.21), no gene assigned.
- H2O + alpha-Ribazole 5'-phosphate → Phosphate + H+ + alpha-Ribazole in the cytosol. alpha-ribazole 5-phosphate phosphatase (EC 3.1.3.73), no gene assigned.
- NADP + Precorrin 6B ⇌ NADPH + H+ + Precorrin 6A in the cytosol. precorrin-6Y:NADP+ oxidoreductase (EC 1.3.1.54), no gene assigned.
- Cobalt-precorrin 2 → 2 H+ + Co2+ + Sirohydrochlorin in the cytosol. sirohydrochlorin cobalt-lyase (EC 4.99.1.3), no gene assigned.
- NADPH + H+ + Cobalt-precorrin 6 ⇌ NADP + Cobalt-precorrin 6B in the cytosol. precorrin-6A reductase (EC 1.3.1.54), no gene assigned.
- Cobalt-precorrin 8 ⇌ Cobyrinate in the cytosol. precorrin-8X methylmutase (EC 5.4.1.2), no gene assigned.
- H+ + L-Threonine phosphate → CO2 + (R)-1-Aminopropan-2-yl phosphate in the cytosol. L-threonine-O-3-phosphate carboxy-lyase (EC 4.1.1.81), no gene assigned.

Subsystem: Porphyrin and chlorophyll metabolism